One subsystem of EMBL GEMs Nocardia amikacinitolerans NBRC 108937, a genome-scale metabolic model of Nocardia amikacinitolerans NBRC 108937: 114 reactions and 50 genes.
The model file names no subsystems; reactions are grouped by the subsystem or pathway that their identifiers have in BiGG, VMH, KEGG or MetaCyc, so a group may be only a fragment of its pathway.

reaction | equation | compartment | EC | gene rule | PMID
1,2 diacylglycerol transport via flipping (periplasm to cytoplasm, n-C16:0) | 1,2-Diacyl-sn-glycerol (dihexadecanoyl, n-C16:0) [periplasm] → 1,2-Diacyl-sn-glycerol (dihexadecanoyl, n-C16:0) [cytosol] | several | - | - | -
1,2 diacylglycerol transport via flipping (periplasm to cytoplasm, n-C18:0) | 1,2-Diacyl-sn-glycerol (dioctadecanoyl, n-C18:0) [periplasm] → 1,2-Diacyl-sn-glycerol (dioctadecanoyl, n-C18:0) [cytosol] | several | - | - | -
2-Acyl-sn-glycero-3-phosphatidate (n-C14:1) transporter via facilitated diffusion (periplasm) | 2-tetradec-7-enoyl-sn-glycerol 3-phosphate [periplasm] → 2-tetradec-7-enoyl-sn-glycerol 3-phosphate [cytosol] | several | - | - | -
2-Acyl-sn-glycero-3-phosphoethanolamine (n-C12:0) transporter via facilitated diffusion (periplasm) | 2-Acyl-sn-glycero-3-phosphoethanolamine (n-C12:0) [periplasm] → 2-Acyl-sn-glycero-3-phosphoethanolamine (n-C12:0) [cytosol] | several | - | - | -
2-Acyl-sn-glycero-3-phosphoethanolamine (n-C14:0) transporter via facilitated diffusion (periplasm) | 2-Acyl-sn-glycero-3-phosphoethanolamine (n-C14:0) [periplasm] → 2-Acyl-sn-glycero-3-phosphoethanolamine (n-C14:0) [cytosol] | several | - | - | -
2-Acyl-sn-glycero-3-phosphoethanolamine (n-C14:1) transporter via facilitated diffusion (periplasm) | 2-Acyl-sn-glycero-3-phosphoethanolamine (n-C14:1) [periplasm] → 2-Acyl-sn-glycero-3-phosphoethanolamine (n-C14:1) [cytosol] | several | - | - | -
2-Acyl-sn-glycero-3-phosphoethanolamine (n-C16:0) transporter via facilitated diffusion (periplasm) | 2-Acyl-sn-glycero-3-phosphoethanolamine (n-C16:0) [periplasm] → 2-Acyl-sn-glycero-3-phosphoethanolamine (n-C16:0) [cytosol] | several | - | - | -
2-Acyl-sn-glycero-3-phosphoethanolamine (n-C16:1) transporter via facilitated diffusion (periplasm) | 2-Acyl-sn-glycero-3-phosphoethanolamine (n-C16:1) [periplasm] → 2-Acyl-sn-glycero-3-phosphoethanolamine (n-C16:1) [cytosol] | several | - | - | -
2-Acyl-sn-glycero-3-phosphoethanolamine (n-C18:0) transporter via facilitated diffusion (periplasm) | 2-Acyl-sn-glycero-3-phosphoethanolamine (n-C18:0) [periplasm] → 2-Acyl-sn-glycero-3-phosphoethanolamine (n-C18:0) [cytosol] | several | - | - | -
2-Acyl-sn-glycero-3-phosphoethanolamine (n-C18:1) transporter via facilitated diffusion (periplasm) | 2-Acyl-sn-glycero-3-phosphoethanolamine (n-C18:1) [periplasm] → 2-Acyl-sn-glycero-3-phosphoethanolamine (n-C18:1) [cytosol] | several | - | - | -
2-Acyl-sn-glycero-3-phosphoglycerol (n-C12:0) transporter via facilitated diffusion (periplasm) | 2-Acyl-sn-glycero-3-phosphoglycerol (n-C12:0) [periplasm] → 2-Acyl-sn-glycero-3-phosphoglycerol (n-C12:0) [cytosol] | several | - | - | -
2-Acyl-sn-glycero-3-phosphoglycerol (n-C14:0) transporter via facilitated diffusion (periplasm) | 2-Acyl-sn-glycero-3-phosphoglycerol (n-C14:0) [periplasm] → 2-Acyl-sn-glycero-3-phosphoglycerol (n-C14:0) [cytosol] | several | - | - | -
2-Acyl-sn-glycero-3-phosphoglycerol (n-C14:1) transporter via facilitated diffusion (periplasm) | 2-Acyl-sn-glycero-3-phosphoglycerol (n-C14:1) [periplasm] → 2-Acyl-sn-glycero-3-phosphoglycerol (n-C14:1) [cytosol] | several | - | - | -
2-Acyl-sn-glycero-3-phosphoglycerol (n-C16:0) transporter via facilitated diffusion (periplasm) | 2-Acyl-sn-glycero-3-phosphoglycerol (n-C16:0) [periplasm] → 2-Acyl-sn-glycero-3-phosphoglycerol (n-C16:0) [cytosol] | several | - | - | -
2-Acyl-sn-glycero-3-phosphoglycerol (n-C16:1) transporter via facilitated diffusion (periplasm) | 2-Acyl-sn-glycero-3-phosphoglycerol (n-C16:1) [periplasm] → 2-Acyl-sn-glycero-3-phosphoglycerol (n-C16:1) [cytosol] | several | - | - | -
2-Acyl-sn-glycero-3-phosphoglycerol (n-C18:0) transporter via facilitated diffusion (periplasm) | 2-Acyl-sn-glycero-3-phosphoglycerol (n-C18:0) [periplasm] → 2-Acyl-sn-glycero-3-phosphoglycerol (n-C18:0) [cytosol] | several | - | - | -
2-Acyl-sn-glycero-3-phosphoglycerol (n-C18:1) transporter via facilitated diffusion (periplasm) | 2-Acyl-sn-glycero-3-phosphoglycerol (n-C18:1) [periplasm] → 2-Acyl-sn-glycero-3-phosphoglycerol (n-C18:1) [cytosol] | several | - | - | -
DHCINM transport via diffusion   periplasm | 3,4-Dihydroxy-trans-cinnamate [periplasm] ⇌ 3,4-Dihydroxy-trans-cinnamate [cytosol] | several | - | - | -
4 hydroxyphenylacetate transport in via proton symport periplasm | H+ [periplasm] + 4-Hydroxyphenylacetate [periplasm] → H+ [cytosol] + 4-Hydroxyphenylacetate [cytosol] | several | - | WP_084482685.1 | -
O-Acetyl-L-serine export via facilitated transport | O-Acetyl-L-serine [cytosol] → O-Acetyl-L-serine [periplasm] | several | - | WP_067790352.1 | -
Acetate reversible transport via proton symport (periplasm) | Acetate [periplasm] + H+ [periplasm] ⇌ Acetate [cytosol] + H+ [cytosol] | several | - | WP_067785662.1 | -
Na+/Acetate symport (periplasm) | Acetate [periplasm] + Sodium [periplasm] ⇌ Acetate [cytosol] + Sodium [cytosol] | several | - | WP_067785662.1 or WP_067785668.1 | -
2-oxoglutarate reversible transport via symport (periplasm) | 2-Oxoglutarate [periplasm] + H+ [periplasm] ⇌ 2-Oxoglutarate [cytosol] + H+ [cytosol] | several | - | WP_067785051.1 | -
Allantoin transport in via proton symport (periplasm) | Allantoin [periplasm] + H+ [periplasm] ⇌ Allantoin [cytosol] + H+ [cytosol] | several | - | WP_067791825.1 | -
Arsenite transporter via sodium antiport (periplasm) | Arsenite [cytosol] + Sodium [periplasm] → Sodium [cytosol] + Arsenite [periplasm] | several | - | WP_067783658.1 | -
Butyrate transport via proton symport, reversible (periplasm) | Butyrate (n-C4:0) [periplasm] + H+ [periplasm] ⇌ Butyrate (n-C4:0) [cytosol] + H+ [cytosol] | several | - | WP_067785662.1 | -
Butyrate transport via sodium symport (periplasm) | Butyrate (n-C4:0) [periplasm] + Sodium [periplasm] → Butyrate (n-C4:0) [cytosol] + Sodium [cytosol] | several | - | WP_067785662.1 | -
Calcium transport via ABC system (periplasm) | ATP [cytosol] + H2O [cytosol] + Calcium [periplasm] → ADP [cytosol] + Calcium [cytosol] + H+ [cytosol] + Phosphate [cytosol] | several | 3.6.3.8 | WP_067785708.1 | -
Catechol transport via diffusion   periplasm | Catechol [periplasm] ⇌ Catechol [cytosol] | several | - | - | -
Cellobiose transport via PEPPyr PTS | Phosphoenolpyruvate [cytosol] + Cellobiose [extracellular space] → Pyruvate [cytosol] + 6pgg c [cytosol] | several | - | - | -
Pyruvate reversible transport via proton symport (periplasm) | H+ [periplasm] + Pyruvate [periplasm] ⇌ H+ [cytosol] + Pyruvate [cytosol] | several | - | WP_067785662.1 | -
Choline transport via ABC system (periplasm) | ATP [cytosol] + H2O [cytosol] + Choline [periplasm] → ADP [cytosol] + Choline [cytosol] + H+ [cytosol] + Phosphate [cytosol] | several | - | WP_067791830.1 and WP_067791833.1 and WP_067791834.1 | -
L-carnitine transport via ABC system (periplasm) | ATP [cytosol] + H2O [cytosol] + L-Carnitine [periplasm] → ADP [cytosol] + L-Carnitine [cytosol] + H+ [cytosol] + Phosphate [cytosol] | several | - | WP_067791830.1 and WP_067791833.1 and WP_067791834.1 | -
L-carnitine outward transport (H+ antiport) | L-Carnitine [periplasm] + H+ [periplasm] ⇌ L-Carnitine [cytosol] + H+ [cytosol] | several | - | WP_084482613.1 | -
D-carnitine outward transport (H+ antiport) | D-Carnitine [periplasm] + H+ [periplasm] ⇌ D-Carnitine [cytosol] + H+ [cytosol] | several | - | WP_084482613.1 | -
Crotonobetaine transport via ABC system (periplasm) | ATP [cytosol] + H2O [cytosol] + Crotonobetaine [periplasm] → ADP [cytosol] + Crotonobetaine [cytosol] + H+ [cytosol] + Phosphate [cytosol] | several | - | - | -
Cronobetaine outward transport (H+ antiport) | Crotonobetaine [periplasm] + H+ [periplasm] ⇌ Crotonobetaine [cytosol] + H+ [cytosol] | several | - | WP_084482613.1 | -
L-cysteine export via facilitated transport | L-Cysteine [cytosol] → L-Cysteine [periplasm] | several | - | WP_067790352.1 | -
D-lactate transport via proton symport (periplasm) | H+ [periplasm] + D-Lactate [periplasm] ⇌ H+ [cytosol] + D-Lactate [cytosol] | several | - | WP_067782449.1 | -
Iron (II) transport via ABC system (GTP) (periplasm) | GTP [cytosol] + H2O [cytosol] + Fe2+ [periplasm] → Fe2+ [cytosol] + GDP [cytosol] + H+ [cytosol] + Phosphate [cytosol] | several | - | WP_067787227.1 | -
Iron (III) transport via ABC system (GTP) (periplasm) | GTP [cytosol] + H2O [cytosol] + Fe3+ [periplasm] → Fe3+ [cytosol] + GDP [cytosol] + H+ [cytosol] + Phosphate [cytosol] | several | - | WP_067787227.1 | -
Enterochelin transport2 via ABC system periplasm | ATP [cytosol] + Enterochelin [cytosol] + H2O [cytosol] → ADP [cytosol] + H+ [cytosol] + Phosphate [cytosol] + Enterochelin [periplasm] | several | - | WP_067788534.1 | -
Enterochelin transport (secretion) | Enterochelin [cytosol] + H+ [periplasm] → H+ [cytosol] + Enterochelin [periplasm] | several | - | WP_067785532.1 | -
Ferulate transport via diffusion   periplasm | Ferulate [periplasm] ⇌ Ferulate [cytosol] | several | - | - | -
D-galactose transport in via proton symport (periplasm) | D-Galactose [periplasm] + H+ [periplasm] → D-Galactose [cytosol] + H+ [cytosol] | several | - | WP_067786652.1 | -
D-gluconate transport via proton symport, reversible (periplasm) | D-Gluconate [periplasm] + H+ [periplasm] ⇌ D-Gluconate [cytosol] + H+ [cytosol] | several | - | WP_067789189.1 | -
D-glucose transport in via proton symport (periplasm) | D-Glucose [periplasm] + H+ [periplasm] → D-Glucose [cytosol] + H+ [cytosol] | several | - | WP_067786652.1 | -
D-glucuronate transport via proton symport, reversible (periplasm) | D-Glucuronate [periplasm] + H+ [periplasm] ⇌ D-Glucuronate [cytosol] + H+ [cytosol] | several | - | WP_067784669.1 | -
Glycine betaine transport via ABC system (periplasm) | ATP [cytosol] + H2O [cytosol] + Glycine betaine [periplasm] → ADP [cytosol] + Glycine betaine [cytosol] + H+ [cytosol] + Phosphate [cytosol] | several | - | WP_067791830.1 and WP_067791833.1 and WP_067791834.1 | -
Glycine betaine transport via proton symport (periplasm) | Glycine betaine [periplasm] + H+ [periplasm] → Glycine betaine [cytosol] + H+ [cytosol] | several | - | WP_084482613.1 | -
Glycolate transport via proton symport, reversible (periplasm) | Glycolate [periplasm] + H+ [periplasm] ⇌ Glycolate [cytosol] + H+ [cytosol] | several | - | WP_067782449.1 | -
Glycolate transport via sodium symport (periplasm) | Glycolate [periplasm] + Sodium [periplasm] → Glycolate [cytosol] + Sodium [cytosol] | several | - | WP_067785668.1 | -
Glycerol transport via channel (periplasm) | Glycerol [cytosol] ⇌ Glycerol [periplasm] | several | - | none (spontaneous) | -
H2O transport via diffusion (periplasm) | H2O [periplasm] ⇌ H2O [cytosol] | several | - | WP_067787287.1 (can also be spontaneous) | -
Hexanoate transport via proton symport, reversible (periplasm) | H+ [periplasm] + Hexanoate (n-C6:0) [periplasm] ⇌ H+ [cytosol] + Hexanoate (n-C6:0) [cytosol] | several | - | - | -
Na+/myo-inositol symporter (periplasm) | Myo-Inositol [periplasm] + Sodium [periplasm] → Myo-Inositol [cytosol] + Sodium [cytosol] | several | - | WP_084483447.1 | -
Lactose transport via proton aniport (periplasm) | Lactose [cytosol] + H+ [periplasm] → H+ [cytosol] + Lactose [periplasm] | several | - | WP_067787959.1 | -
L-leucine transport via ABC system (periplasm) | ATP [cytosol] + H2O [cytosol] + L-Leucine [periplasm] → ADP [cytosol] + H+ [cytosol] + L-Leucine [cytosol] + Phosphate [cytosol] | several | - | (WP_067779314.1 and WP_067779316.1 and WP_084483528.1) or (WP_067779314.1 and WP_067779316.1 and WP_067779318.1 and WP_084483528.1) or (WP_067779314.1 and WP_067779316.1 and WP_067793241.1 and WP_084483528.1) or (WP_067779316.1 and WP_067791229.1 and WP_067793241.1 and WP_084483528.1) or (WP_067779316.1 and WP_067793240.1 and WP_067793241.1 and WP_084483528.1) | -
Manganese (Mn+2) transport in via proton symport (periplasm) | H+ [periplasm] + Mn2+ [periplasm] → H+ [cytosol] + Mn2+ [cytosol] | several | - | WP_067786049.1 and WP_067786051.1 and WP_084483006.1 | -
XYLtpp | M-Xylene [periplasm] ⇌ M-Xylene [cytosol] | several | - | - | -
Phosphatidate transport via ABC system (n-C14:1, periplasm) | ATP [cytosol] + H2O [cytosol] + 1,2-ditetradec-7-enoyl-sn-glycerol 3-phosphate [cytosol] → ADP [cytosol] + H+ [cytosol] + Phosphate [cytosol] + 1,2-ditetradec-7-enoyl-sn-glycerol 3-phosphate [periplasm] | several | - | WP_067789734.1 | -
Phosphatidate transport via ABC system (n-C18:0, periplasm) | ATP [cytosol] + H2O [cytosol] + 1,2-dioctadecanoyl-sn-glycerol 3-phosphate [cytosol] → ADP [cytosol] + H+ [cytosol] + Phosphate [cytosol] + 1,2-dioctadecanoyl-sn-glycerol 3-phosphate [periplasm] | several | - | WP_067789734.1 | -
Phenylacetaldehyde reversible transport via proton symport (periplasm) | H+ [periplasm] + Phenylacetaldehyde [periplasm] ⇌ H+ [cytosol] + Phenylacetaldehyde [cytosol] | several | - | - | -
Phenylacetic acid transport via sodium symport MSF | Sodium [periplasm] + Phenylacetic acid [periplasm] ⇌ Sodium [cytosol] + Phenylacetic acid [cytosol] | several | - | - | -
Phosphatidylethanolamine transport via ABC system (n-C12:0, periplasm) | ATP [cytosol] + H2O [cytosol] + Phosphatidylethanolamine (didodecanoyl, n-C12:0) [cytosol] → ADP [cytosol] + H+ [cytosol] + Phosphate [cytosol] + Phosphatidylethanolamine (didodecanoyl, n-C12:0) [periplasm] | several | - | WP_067789679.1 or WP_067789734.1 | -
Phosphatidylethanolamine transport via ABC system (n-C14:0, periplasm) | ATP [cytosol] + H2O [cytosol] + Phosphatidylethanolamine (ditetradecanoyl, n-C14:0) [cytosol] → ADP [cytosol] + H+ [cytosol] + Phosphate [cytosol] + Phosphatidylethanolamine (ditetradecanoyl, n-C14:0) [periplasm] | several | - | WP_067789734.1 | -
Phosphatidylethanolamine transport via ABC system (n-C14:1, periplasm) | ATP [cytosol] + H2O [cytosol] + Phosphatidylethanolamine (ditetradec-7-enoyl, n-C14:1) [cytosol] → ADP [cytosol] + H+ [cytosol] + Phosphate [cytosol] + Phosphatidylethanolamine (ditetradec-7-enoyl, n-C14:1) [periplasm] | several | - | WP_067789734.1 | -
Phosphatidylethanolamine transport via ABC system (n-C16:0, periplasm) | ATP [cytosol] + H2O [cytosol] + Phosphatidylethanolamine (dihexadecanoyl, n-C16:0) [cytosol] → ADP [cytosol] + H+ [cytosol] + Phosphate [cytosol] + Phosphatidylethanolamine (dihexadecanoyl, n-C16:0) [periplasm] | several | - | WP_067789679.1 or WP_067789734.1 | -
Phosphatidylethanolamine transport via ABC system (n-C16:1, periplasm) | ATP [cytosol] + H2O [cytosol] + Phosphatidylethanolamine (dihexadec-9enoyl, n-C16:1) [cytosol] → ADP [cytosol] + H+ [cytosol] + Phosphate [cytosol] + Phosphatidylethanolamine (dihexadec-9enoyl, n-C16:1) [periplasm] | several | - | WP_067789679.1 or WP_067789734.1 | -
Phosphatidylethanolamine transport via ABC system (n-C18:0, periplasm) | ATP [cytosol] + H2O [cytosol] + Phosphatidylethanolamine (dioctadecanoyl, n-C18:0) [cytosol] → ADP [cytosol] + H+ [cytosol] + Phosphate [cytosol] + Phosphatidylethanolamine (dioctadecanoyl, n-C18:0) [periplasm] | several | - | WP_067789679.1 or WP_067789734.1 | -
Phosphatidylethanolamine transport via ABC system (n-C18:1, periplasm) | ATP [cytosol] + H2O [cytosol] + Phosphatidylethanolamine (dioctadec-11-enoyl, n-C18:1) [cytosol] → ADP [cytosol] + H+ [cytosol] + Phosphate [cytosol] + Phosphatidylethanolamine (dioctadec-11-enoyl, n-C18:1) [periplasm] | several | - | WP_067789679.1 or WP_067789734.1 | -
Phosphatidylglycerol transport via ABC system (n-C12:0, periplasm) | ATP [cytosol] + H2O [cytosol] + Phosphatidylglycerol (didodecanoyl, n-C12:0) [cytosol] → ADP [cytosol] + H+ [cytosol] + Phosphate [cytosol] + Phosphatidylglycerol (didodecanoyl, n-C12:0) [periplasm] | several | - | WP_067789734.1 | -
Phosphatidylglycerol transport via ABC system (n-C14:0, periplasm) | ATP [cytosol] + H2O [cytosol] + Phosphatidylglycerol (ditetradecanoyl, n-C14:0) [cytosol] → ADP [cytosol] + H+ [cytosol] + Phosphate [cytosol] + Phosphatidylglycerol (ditetradecanoyl, n-C14:0) [periplasm] | several | - | WP_067789734.1 | -
Phosphatidylglycerol transport via ABC system (n-C14:1, periplasm) | ATP [cytosol] + H2O [cytosol] + Phosphatidylglycerol (ditetradec-7-enoyl, n-C14:1) [cytosol] → ADP [cytosol] + H+ [cytosol] + Phosphate [cytosol] + Phosphatidylglycerol (ditetradec-7-enoyl, n-C14:1) [periplasm] | several | - | WP_067789734.1 | -
Phosphatidylglycerol transport via ABC system (n-C16:0, periplasm) | ATP [cytosol] + H2O [cytosol] + Phosphatidylglycerol (dihexadecanoyl, n-C16:0) [cytosol] → ADP [cytosol] + H+ [cytosol] + Phosphate [cytosol] + Phosphatidylglycerol (dihexadecanoyl, n-C16:0) [periplasm] | several | - | WP_067789734.1 | -
Phosphatidylglycerol transport via ABC system (n-C16:1, periplasm) | ATP [cytosol] + H2O [cytosol] + Phosphatidylglycerol (dihexadec-9-enoyl, n-C16:1) [cytosol] → ADP [cytosol] + H+ [cytosol] + Phosphate [cytosol] + Phosphatidylglycerol (dihexadec-9-enoyl, n-C16:1) [periplasm] | several | - | WP_067789734.1 | -
Phosphatidylglycerol transport via ABC system (n-C18:0, periplasm) | ATP [cytosol] + H2O [cytosol] + Phosphatidylglycerol (dioctadecanoyl, n-C18:0) [cytosol] → ADP [cytosol] + H+ [cytosol] + Phosphate [cytosol] + Phosphatidylglycerol (dioctadecanoyl, n-C18:0) [periplasm] | several | - | WP_067789734.1 | -
Phosphatidylglycerol transport via ABC system (n-C18:1, periplasm) | ATP [cytosol] + H2O [cytosol] + Phosphatidylglycerol (dioctadec-11-enoyl, n-C18:1) [cytosol] → ADP [cytosol] + H+ [cytosol] + Phosphate [cytosol] + Phosphatidylglycerol (dioctadec-11-enoyl, n-C18:1) [periplasm] | several | - | WP_067789734.1 | -
Phosphatidylglycerophosphate transport via ABC system (n-C12:0, periplasm) | ATP [cytosol] + H2O [cytosol] + Phosphatidylglycerophosphate (didodecanoyl, n-C12:0) [cytosol] → ADP [cytosol] + H+ [cytosol] + Phosphate [cytosol] + Phosphatidylglycerophosphate (didodecanoyl, n-C12:0) [periplasm] | several | - | WP_067789679.1 or WP_067789734.1 | -
Phosphatidylglycerophosphate transport via ABC system (n-C14:0, periplasm) | ATP [cytosol] + H2O [cytosol] + Phosphatidylglycerophosphate (ditetradecanoyl, n-C14:0) [cytosol] → ADP [cytosol] + H+ [cytosol] + Phosphate [cytosol] + Phosphatidylglycerophosphate (ditetradecanoyl, n-C14:0) [periplasm] | several | - | WP_067789734.1 | -
Phosphatidylglycerophosphate transport via ABC system (n-C16:0, periplasm) | ATP [cytosol] + H2O [cytosol] + Phosphatidylglycerophosphate (dihexadecanoyl, n-C16:0) [cytosol] → ADP [cytosol] + H+ [cytosol] + Phosphate [cytosol] + Phosphatidylglycerophosphate (dihexadecanoyl, n-C16:0) [periplasm] | several | - | WP_067789679.1 or WP_067789734.1 | -
Phosphatidylglycerophosphate transport via ABC system (n-C16:1, periplasm) | ATP [cytosol] + H2O [cytosol] + Phosphatidylglycerophosphate (dihexadec-9-enoyl, n-C16:1) [cytosol] → ADP [cytosol] + H+ [cytosol] + Phosphate [cytosol] + Phosphatidylglycerophosphate (dihexadec-9-enoyl, n-C16:1) [periplasm] | several | - | WP_067789679.1 or WP_067789734.1 | -
Phosphatidylglycerophosphate transport via ABC system (n-C18:1, periplasm) | ATP [cytosol] + H2O [cytosol] + Phosphatidylglycerophosphate (dioctadec-11-enoyl, n-C18:1) [cytosol] → ADP [cytosol] + H+ [cytosol] + Phosphate [cytosol] + Phosphatidylglycerophosphate (dioctadec-11-enoyl, n-C18:1) [periplasm] | several | - | WP_067789679.1 or WP_067789734.1 | -
Protoheme transport via ABC system (periplasm) | ATP [cytosol] + H2O [cytosol] + Protoheme [cytosol] → ADP [cytosol] + H+ [cytosol] + Phosphate [cytosol] + Protoheme [periplasm] | several | 3.6.3.41 | - | -
H+/Propionate symporter (periplasm) | H+ [periplasm] + Propionate (n-C3:0) [periplasm] → H+ [cytosol] + Propionate (n-C3:0) [cytosol] | several | - | WP_067785662.1 | -
Na+/Propionate symporter (periplasm) | Sodium [periplasm] + Propionate (n-C3:0) [periplasm] → Sodium [cytosol] + Propionate (n-C3:0) [cytosol] | several | - | WP_067785662.1 | -
L-proline transport via ABC system (periplasm) | ATP [cytosol] + H2O [cytosol] + L-Proline [periplasm] → ADP [cytosol] + H+ [cytosol] + Phosphate [cytosol] + L-Proline [cytosol] | several | - | WP_067791830.1 and WP_067791833.1 and WP_067791834.1 | -
L-proline reversible transport via proton symport (periplasm) | H+ [periplasm] + L-Proline [periplasm] ⇌ H+ [cytosol] + L-Proline [cytosol] | several | - | WP_084482613.1 | -
Putrescine transport via ABC system (periplasm) | ATP [cytosol] + H2O [cytosol] + Putrescine [periplasm] → ADP [cytosol] + H+ [cytosol] + Phosphate [cytosol] + Putrescine [cytosol] | several | 3.6.3.31 | WP_067782347.1 | -
P XYLtpp | P-methyltoluene [periplasm] ⇌ P-methyltoluene [cytosol] | several | - | - | -
Pyruvate transport via sodium symport | Sodium [periplasm] + Pyruvate [periplasm] → Sodium [cytosol] + Pyruvate [cytosol] | several | - | WP_067785662.1 | -
D-ribose transport via ABC system (periplasm) | ATP [cytosol] + H2O [cytosol] + D-Ribose [periplasm] → ADP [cytosol] + H+ [cytosol] + Phosphate [cytosol] + D-Ribose [cytosol] | several | 3.6.3.17 | WP_067778601.1 | -
Salmochelin S4 transport via ABC system periplasm | ATP [cytosol] + H2O [cytosol] + Salmochelin-S4 [cytosol] → ADP [cytosol] + H+ [cytosol] + Phosphate [cytosol] + Salmochelin-S4 [periplasm] | several | - | WP_067788534.1 | -
Shikimate transport in via proton symport (periplasm) | H+ [periplasm] + Shikimate [periplasm] → H+ [cytosol] + Shikimate [cytosol] | several | - | WP_067784224.1 | -
T4HCINNM transport via diffusion  periplasm | Trans 4 Hydroxycinnamate [periplasm] ⇌ Trans 4 Hydroxycinnamate [cytosol] | several | - | - | -
D Tartrate facilitated transport periplasm | D-tartrate [periplasm] ⇌ D-tartrate [cytosol] | several | - | - | -
L-valine transport via ABC system (periplasm) | ATP [cytosol] + H2O [cytosol] + L-Valine [periplasm] → ADP [cytosol] + H+ [cytosol] + Phosphate [cytosol] + L-Valine [cytosol] | several | - | (WP_067779314.1 and WP_067779316.1 and WP_067779318.1 and WP_084483528.1) or (WP_067779314.1 and WP_067779316.1 and WP_067793241.1 and WP_084483528.1) | -
L-valine reversible transport via proton symport (periplasm) | H+ [periplasm] + L-Valine [periplasm] ⇌ H+ [cytosol] + L-Valine [cytosol] | several | - | - | -
L-arabinose transport via proton symport (periplasm) | L-Arabinose [periplasm] + H+ [periplasm] ⇌ L-Arabinose [cytosol] + H+ [cytosol] | several | - | WP_067790254.1 | -
L-arabinose transport via proton antiport (periplasm) | L-Arabinose [cytosol] + H+ [periplasm] → H+ [cytosol] + L-Arabinose [periplasm] | several | - | WP_067787959.1 | -
L-arginine transport via ABC system (periplasm) | ATP [cytosol] + H2O [cytosol] + L-Arginine [periplasm] → ADP [cytosol] + L-Arginine [cytosol] + H+ [cytosol] + Phosphate [cytosol] | several | 3.6.3.21 | WP_067786862.1 and WP_067793344.1 | -
L-arginine transport out via proton antiport (cytoplasm to periplasm) | L-Arginine [cytosol] + H+ [periplasm] → H+ [cytosol] + L-Arginine [periplasm] | several | - | WP_067786134.1 | -
Arsenate reversible transport via symport (periplasm) | H+ [periplasm] + Arsenate [periplasm] ⇌ Arsenate [cytosol] + H+ [cytosol] | several | - | - | -
Arsenate transporter via sodium antiport (periplasm) | Arsenate [cytosol] + Sodium [periplasm] → Sodium [cytosol] + Arsenate [periplasm] | several | - | WP_067783658.1 | -
D-arabinose transport via proton symport (periplasm) | H+ [periplasm] + D Arabinose [periplasm] → H+ [cytosol] + D Arabinose [cytosol] | several | - | WP_067790254.1 | -
D-arabinose transport via proton antiport (periplasm) | H+ [periplasm] + D Arabinose [cytosol] → H+ [cytosol] + D Arabinose [periplasm] | several | - | WP_067787959.1 | -
Glutathione export via ABC system (cytoplasm to periplasm) | ATP [cytosol] + Reduced glutathione [cytosol] + H2O [cytosol] → ADP [cytosol] + H+ [cytosol] + Phosphate [cytosol] + Reduced glutathione [periplasm] | several | - | - | -
Reduced glutathione via ABC system (periplasm) | ATP [cytosol] + H2O [cytosol] + Reduced glutathione [periplasm] → ADP [cytosol] + Reduced glutathione [cytosol] + H+ [cytosol] + Phosphate [cytosol] | several | - | (WP_067784539.1 and WP_067786572.1 and WP_067788560.1 and WP_067790176.1) or (WP_067784539.1 and WP_067786572.1 and WP_067790176.1 and WP_084483169.1) or (WP_067784539.1 and WP_067788560.1 and WP_067790176.1 and WP_067790322.1) or (WP_067788560.1 and WP_067790176.1 and WP_067790322.1 and WP_084483216.1) | -
L-lysine transport via ABC system (periplasm) | ATP [cytosol] + H2O [cytosol] + L-Lysine [periplasm] → ADP [cytosol] + H+ [cytosol] + L-Lysine [cytosol] + Phosphate [cytosol] | several | 3.6.3.21 | WP_067786862.1 and WP_067793344.1 | -
L-lysine transport out via proton antiport (cytoplasm to periplasm) | L-Lysine [cytosol] + H+ [periplasm] → H+ [cytosol] + L-Lysine [periplasm] | several | - | WP_067786134.1 or WP_067789840.1 | -
Melibiose transport in via symport (periplasm) | H+ [periplasm] + Melibiose [periplasm] → H+ [cytosol] + Melibiose [cytosol] | several | - | - | -
Melibiose transport in via antiport (periplasm) | Melibiose [cytosol] + H+ [periplasm] → H+ [cytosol] + Melibiose [periplasm] | several | - | WP_067787959.1 | -
L-threonine transport via ABC system (periplasm) | ATP [cytosol] + H2O [cytosol] + L-Threonine [periplasm] → ADP [cytosol] + H+ [cytosol] + Phosphate [cytosol] + L-Threonine [cytosol] | several | - | WP_067779314.1 and WP_067779316.1 and WP_067793241.1 and WP_084483528.1 | -
L-threonine efflux transport via proton antiport (periplasm) | L-Threonine [cytosol] + H+ [periplasm] → H+ [cytosol] + L-Threonine [periplasm] | several | - | WP_084483298.1 | -

Genes: WP_084482685.1, WP_067790352.1, WP_067785662.1, WP_067785668.1, WP_067785051.1, WP_067791825.1, WP_067790254.1, WP_067787959.1, WP_067786862.1, WP_067793344.1, WP_067786134.1, WP_067783658.1, WP_067785708.1, WP_067791830.1, WP_067791833.1, WP_067791834.1, WP_084482613.1, WP_067782449.1, WP_067787227.1, WP_067788534.1, WP_067785532.1, WP_067786652.1, WP_067789189.1, WP_067784669.1, WP_067784539.1, WP_067786572.1, WP_067788560.1, WP_067790176.1, WP_084483169.1, WP_067790322.1, WP_084483216.1, WP_067787287.1, WP_084483447.1, WP_067779314.1, WP_067779316.1, WP_084483528.1, WP_067779318.1, WP_067793241.1, WP_067791229.1, WP_067793240.1, WP_067789840.1, WP_067786049.1, WP_067786051.1, WP_084483006.1, WP_067789734.1, WP_067789679.1, WP_067782347.1, WP_067778601.1, WP_067784224.1, WP_084483298.1

Subsystem: Transport, Inner Membrane